S-adenosyl-L-methionine biosynthesis in Leishmania tarentolae

Class: Amino-acid biosynthesis. Proteins placed by automatic annotation (unreviewed entries).

Sub-pathway: S-adenosyl-L-methionine from L-methionine
Step 1 of 1: methionine adenosyltransferase (EC 2.5.1.6). Genes: LtaPh_3035500 (A0A640KPL0)
  L-methionine + ATP + H2O = S-adenosyl-L-methionine + phosphate + diphosphate [RHEA:21080]
